Organism: Halobacillus halophilus DSM 2266. Proteins placed by automatic annotation (unreviewed entries).

Sub-pathway: FMN from riboflavin (ATP route)
Step 1 of 1: riboflavin kinase (EC 2.7.1.26); FAD synthase (EC 2.7.7.2). Genes: HBHAL_1206 (I0JHG7), HBHAL_3082 (I0JMQ9)
  riboflavin + ATP = FMN + ADP + H(+) [RHEA:14357]
  FMN + ATP + H(+) = FAD + diphosphate [RHEA:17237]

Pathway: FMN biosynthesis (cofactor biosynthesis) in Halobacillus halophilus DSM 2266.
